Organism: Pan troglodytes

Receptors in cell-cell communication lists:
FZD1: listed by ConnectomeDB2025; inferred from the human pair; PMID 21752258
FZD10: listed by ConnectomeDB2025; inferred from the human pair; PMID 24599775
FZD2: listed by ConnectomeDB2025; inferred from the human pair; PMID 28733458
FZD3: listed by ConnectomeDB2025; inferred from the human pair; PMID 16116452
FZD4: listed by ConnectomeDB2025; inferred from the human pair; PMID 28733458
FZD5: listed by ConnectomeDB2025; inferred from the human pair; PMID 28733458
FZD6: listed by ConnectomeDB2025; inferred from the human pair; PMID 24873871
FZD7: listed by ConnectomeDB2025; inferred from the human pair; PMID 28733458
FZD8: listed by ConnectomeDB2025; inferred from the human pair; PMID 28733458
LRP5: listed by ConnectomeDB2025; inferred from the human pair; PMID 11336703, 33545636
LRP6: listed by ConnectomeDB2025; inferred from the human pair; PMID 11029007, 20713706, 33545636
ROR2: listed by ConnectomeDB2025; inferred from the human pair; PMID 15388793
RYK: listed by ConnectomeDB2025; inferred from the human pair; PMID 15454084, 16116452

Ligand: WNT1